C1-metabolism > tetrahydrofolate synthase;C1-metabolism
Chlamydomonas reinhardtii, MapMan bin assignment (MapMan 3, JGI v5.5)

Parent bin: C1-metabolism
Child terms with annotated genes: C1-metabolism > tetrahydrofolate synthase;C1-metabolism > formate-tetrahydrofolate ligase;C1-metabolism (1)

C1-metabolism > tetrahydrofolate synthase;C1-metabolism > formate-tetrahydrofolate ligase;C1-metabolism (1):
CHLRE_13g566000v5
